L-threonine degradation via oxydo-reductase pathway in Hymenobacter wooponensis

Class: Amino-acid degradation. Proteins placed by automatic annotation (unreviewed entries).

Sub-pathway: glycine from L-threonine
Step 2 of 2: glycine C-acetyltransferase (EC 2.3.1.29). Genes: kbl (EU557_09395, A0A4Z0MQM9)
  glycine + acetyl-CoA = (2S)-2-amino-3-oxobutanoate + CoA [RHEA:20736]
